Organism: Bradyrhizobium forestalis. Proteins placed by automatic annotation (unreviewed entries).

Sub-pathway: acetyl-CoA from acetate
Step 1 of 2: acetate kinase (EC 2.7.2.1). Genes: ackA (CVM73_37505, A0A2M8QXD6), ackA (CVM73_11430, A0A2M8RBH0)
  acetate + ATP = acetyl phosphate + ADP [RHEA:11352]

Pathway: acetyl-CoA biosynthesis (metabolic intermediate biosynthesis) in Bradyrhizobium forestalis.
